NAD(+) biosynthesis in Beggiatoa leptomitoformis

Class: Cofactor biosynthesis. Proteins placed by automatic annotation (unreviewed entries).

Sub-pathway: iminoaspartate from L-aspartate (oxidase route)
Step 1 of 1: L-aspartate oxidase (EC 1.4.3.16). Genes: nadB (BLE401_10945, A0A2N9YFK5)
  L-aspartate + O2 = iminosuccinate + H2O2 [RHEA:25876]

Sub-pathway: nicotinate D-ribonucleotide from nicotinate
Step 1 of 1: nicotinate phosphoribosyltransferase (EC 6.3.4.21). Genes: BLE401_12515 (A0A2N9YGB2)
  5-phospho-alpha-D-ribose 1-diphosphate + nicotinate + ATP + H2O = nicotinate beta-D-ribonucleotide + ADP + phosphate + diphosphate [RHEA:36163]

Sub-pathway: quinolinate from iminoaspartate
Step 1 of 1: quinolinate synthase (EC 2.5.1.72). Genes: nadA (BLE401_10110, A0A2N9YF11)
  iminosuccinate + dihydroxyacetone phosphate = quinolinate + phosphate + 2 H2O + H(+) [RHEA:25888]

Sub-pathway: nicotinate D-ribonucleotide from quinolinate
Step 1 of 1: nicotinate-nucleotide diphosphorylase (carboxylating) (EC 2.4.2.19). Genes: BLE401_17875 (A0A2N9YIM6)
  nicotinate beta-D-ribonucleotide + CO2 + diphosphate = quinolinate + 5-phospho-alpha-D-ribose 1-diphosphate + 2 H(+) [RHEA:12733]

Sub-pathway: deamido-NAD(+) from nicotinate D-ribonucleotide
Step 1 of 1: nicotinate-nucleotide adenylyltransferase (EC 2.7.7.18). Genes: nadD (BLE401_00910, A0A2N9YAB5)
  nicotinate beta-D-ribonucleotide + ATP + H(+) = deamido-NAD(+) + diphosphate [RHEA:22860]

Sub-pathway: NAD(+) from deamido-NAD(+) (L-Gln route)
Step 1 of 1: NAD(+) synthase (glutamine-hydrolyzing) (EC 6.3.5.1). Genes: nadE (BLE401_01770, A0A2N9YAR2)
  deamido-NAD(+) + L-glutamine + ATP + H2O = L-glutamate + AMP + diphosphate + NAD(+) + H(+) [RHEA:24384]
